RNA polymerase - Dolichospermum flos-aquae
KEGG pathway dfs03020
Organism: Dolichospermum flos-aquae (Prokaryotes > Bacteria > Cyanobacteriota > Dolichospermum)
The steps and any description are KEGG's general ones. This genome's genes are matched to them by orthology.
Class: Genetic Information Processing > Transcription

Genes:
* rpoB (HGD76_03355): DNA-directed RNA polymerase subunit beta [K03043; EC 2.7.7.6]
* HGD76_03340: DNA-directed RNA polymerase subunit beta'' [K03046; EC 2.7.7.6]
* HGD76_03345: DNA-directed RNA polymerase subunit gamma [K03046; EC 2.7.7.6]
* HGD76_06515: DNA-directed RNA polymerase subunit alpha [K03040; EC 2.7.7.6]
* HGD76_11480: DNA-directed RNA polymerase subunit omega [K03060; EC 2.7.7.6]
